Phosphonate and phosphinate metabolism - Tetranychus urticae (two-spotted spider mite)
KEGG pathway tut00440
Organism: Tetranychus urticae (two-spotted spider mite) (Eukaryotes > Animals > other Arthropods > Chelicerates)
The steps and any description are KEGG's general ones. This genome's genes are matched to them by orthology.
Class: Metabolism > Metabolism of other amino acids

Reactions
2-Aminoethylphosphonate => CMP-2-aminoethylphosphonate. CTP + 2-Aminoethylphosphonate <=> Diphosphate + CMP-2-aminoethylphosphonate (R04247, EC 2.7.7.14). Catalysed by ethanolamine-phosphate cytidylyltransferase: Pect (107369315).
CMP-2-aminoethylphosphonate => Diacylglyceryl-2-aminoethylphosphonate. CMP-2-aminoethylphosphonate + 1,2-Diacyl-sn-glycerol <=> CMP + Diacylglyceryl-2-aminoethylphosphonate (R04920, EC 2.7.8.1). Catalysed by ethanolaminephosphotransferase: 107360753; choline/ethanolamine phosphotransferase: bbc (107363409).
N-Trimethyl-2-aminoethylphosphonate => CMP-N-trimethyl-2-aminoethylphosphonate. CTP + N-Trimethyl-2-aminoethylphosphonate <=> Diphosphate + CMP-N-trimethyl-2-aminoethylphosphonate (R02590, EC 2.7.7.15). Catalysed by choline-phosphate cytidylyltransferase: 107359117.
CMP-N-trimethyl-2-aminoethylphosphonate => Diacylglyceryl-N-trimethyl-2-aminoethylphosphonate. CMP-N-trimethyl-2-aminoethylphosphonate + 1,2-Diacyl-sn-glycerol <=> CMP + Diacylglyceryl-N-trimethyl-2-aminoethylphosphonate (R04922, EC 2.7.8.2). Catalysed by choline/ethanolamine phosphotransferase: bbc.
